Carbohydrate-active enzymes of one genome, by CAZy family (locus or protein name [GenBank protein]).
Glycoside Hydrolases (GH) in 52 proteins; GlycosylTransferases (GT) in 47 proteins; Polysaccharide Lyases (PL) in 7 proteins; Carbohydrate Esterases (CE) in 11 proteins; Carbohydrate-Binding Modules (CBM) in 23 proteins

GH1 (4): ACP059_04235 (BglH) [XSR84419.1]; ACP059_04370 [XSR84441.1]; ACP059_00055 [XSR83715.1]; ACP059_01320 (BglC) [XSR83938.1]
GH3 (1): ACP059_02235 [XSR84094.1]
GH4 (4): ACP059_19800 (GlvA) [XSR83491.1]; ACP059_09185 (MelA) [XSR85314.1]; ACP059_04640 (LicH) [XSR84493.1]; ACP059_20310 (LplD) [XSR83587.1]
GH5+CBM3 (1): ACP059_14465 [XSR85712.1]
GH11 (1): ACP059_13960 (XynA) [XSR82437.1]
GH13 (4): ACP059_08550 [XSR85222.1]; ACP059_01630 [XSR83994.1]; ACP059_19985 (TreC) [XSR83527.1]; ACP059_06740 [XSR84887.1]
GH13+CBM26 (1): ACP059_01530 (AmyE) [XSR83976.1]
GH16 (1): ACP059_07280 (BglS) [XSR84987.1]
GH18 (1): ACP059_07005 [XSR84936.1]
GH23 (2): ACP059_13750 [XSR82400.1]; ACP059_17905 [XSR83166.1]
GH26 (1): ACP059_00035 [XSR83711.1]
GH30 (1): ACP059_14445 (XynC) [XSR85711.1]
GH32 (3): ACP059_06785 [XSR84895.1]; ACP059_10945 [XSR81893.1]; ACP059_04955 (SacA) [XSR84550.1]
GH32+CBM66 (1): ACP059_10780 [XSR85676.1]
GH42 (2): ACP059_20335 [XSR83592.1]; ACP059_06950 [XSR84925.1]
GH43 (2): ACP059_04195 (AbnB) [XSR84411.1]; ACP059_09865 (AbnA) [XSR85440.1]
GH43+CBM6 (1): ACP059_14440 [XSR82523.1]
GH43+CBM91 (1): ACP059_14790 (XynB) [XSR82580.1]
GH46 (1): ACP059_10865 (CsN) [XSR81879.1]
GH51 (2): ACP059_09910 (AbfA) [XSR85448.1]; ACP059_10020 (AbfB) [XSR85470.1]
GH53 (1): ACP059_06955 [XSR84926.1]
GH65 (1): ACP059_06735 [XSR85633.1]
GH68 (1): ACP059_06790 (SacB) [XSR84896.1]
GH73 (2): ACP059_08650 (LytG) [XSR85238.1]; ACP059_06085 [XSR84763.1]
GH105 (2): ACP059_09275 (RmgQ) [XSR85663.1]; ACP059_20380 (YesR) [XSR83601.1]
GH126 (1): ACP059_00860 [XSR83849.1]
GH171 (1): ACP059_02240 [XSR84095.1]
GHnc (3): ACP059_01185 [XSR83912.1]; ACP059_17355 [XSR85736.1]; ACP059_01975 [XSR84056.1]
GT1 (4): ACP059_17615 [XSR83117.1]; ACP059_13615 [XSR82375.1]; ACP059_00115 [XSR83725.1]; ACP059_07975 [XSR85117.1]
GT2 (17): ACP059_06130 [XSR84771.1]; ACP059_13420 [XSR82342.1]; ACP059_06240 (TuaG) [XSR84792.1]; ACP059_05005 (SpsA) [XSR84560.1]; ACP059_17235 [XSR83047.1]; ACP059_06855 (EpsE) [XSR84907.1]; ACP059_00845 [XSR83847.1]; ACP059_16975 [XSR82998.1]; ACP059_06175 [XSR84780.1]; ACP059_04970 [XSR84553.1]; ACP059_06880 [XSR84911.1]; ACP059_17095 [XSR83021.1]; ACP059_06205 (TarQ) [XSR84786.1]; ACP059_06870 [XSR84909.1]; ACP059_19620 [XSR83455.1]; ACP059_06135 [XSR84772.1]; ACP059_20225 [XSR83573.1]
GT4 (9): ACP059_06170 [XSR84779.1]; ACP059_06220 (TuaC) [XSR84788.1]; ACP059_12965 (BshA) [XSR82254.1]; ACP059_06165 (fragment) [XSR84778.1]; ACP059_11690 [XSR82019.1]; ACP059_08890 [XSR85260.1]; ACP059_08875 (CotsA) [XSR85257.1]; ACP059_06850 [XSR84906.1]; ACP059_06245 (TuaH) [XSR85629.1]
GT5 (1): ACP059_08855 (GlgA) [XSR85253.1]
GT8 (1): ACP059_04730 [XSR84511.1]
GT26 (1): ACP059_06115 [XSR84768.1]
GT28 (2): ACP059_13270 [XSR82312.1]; ACP059_16005 (MurG) [XSR82811.1]
GT35 (1): ACP059_08860 (GlgP) [XSR85254.1]
GT51 (4): ACP059_18740 [XSR83319.1]; ACP059_13035 [XSR82267.1]; ACP059_08435 [XSR85200.1]; ACP059_05205 [XSR84599.1]
GT119 (3): ACP059_04915 (RodA) [XSR84542.1]; ACP059_16010 (SpovE) [XSR82812.1]; ACP059_16200 (FtsW) [XSR82849.1]
GT122 (1): ACP059_06865 (EpsG) [XSR84908.1]
GTnc (3): ACP059_20230 [XSR85764.1]; ACP059_20220 [XSR85763.1]; ACP059_05035 [XSR84566.1]
PL1 (2): ACP059_20100 [XSR83550.1]; ACP059_14125 [XSR82465.1]
PL3 (1): ACP059_06535 (PelC) [XSR84848.1]
PL9 (1): ACP059_05765 [XSR84703.1]
PL11 (2): ACP059_20350 (RhgX) [XSR83595.1]; ACP059_20355 (RhgW) [XSR83596.1]
PL26 (1): ACP059_20330 [XSR83591.1]
CE4 (5): ACP059_19905 (PdaA) [XSR83511.1]; ACP059_15260 [XSR82667.1]; ACP059_18980 [XSR83361.1]; ACP059_17675 (PdaC) [XSR83129.1]; ACP059_02375 (PdaB) [XSR84106.1]
CE7 (1): ACP059_01460 (CaH) [XSR83962.1]
CE9 (1): ACP059_06505 (NagA) [XSR84842.1]
CE12 (3): ACP059_20340 [XSR83593.1]; ACP059_04340 [XSR84435.1]; ACP059_20370 [XSR83599.1]
CE14 (1): ACP059_12960 (Bshb1) [XSR82253.1]
CBM34+GH13 (1): ACP059_06710 [XSR84882.1]
CBM48+GH13 (1): ACP059_08840 (GlgB) [XSR85250.1]
CBM50 (7): ACP059_16640 [XSR85732.1]; ACP059_17285 [XSR83057.1]; ACP059_10370 (SafA) [XSR85536.1]; ACP059_10225 [XSR85509.1]; ACP059_17350 [XSR83068.1]; ACP059_17490 [XSR83092.1]; ACP059_12680 [XSR82199.1]
CBM50+CBM50 (1): ACP059_13710 [XSR82392.1]
CBM50+CBM50+CBM50 (1): ACP059_19105 [XSR83383.1]
CBM50+CBM50+CBM50+CBM50 (1): ACP059_13620 [XSR82376.1]
CBM50+CBM50+CBM50+CBM50+CBM50 (1): ACP059_19130 [XSR83388.1]
CBM50+CBM50+GH18 (2): ACP059_00120 [XSR83726.1]; ACP059_03200 [XSR84243.1]
CBM63 (1): ACP059_14135 [XSR82467.1]
CBM68+CBM48+GH13 (1): ACP059_09365 (PulA) [XSR85347.1]

Name of this entry: Bacillus cabrialesii WM_TN15.